One subsystem of EMBL GEMs Beijerinckia mobilis UQM 1969, a genome-scale metabolic model of Beijerinckia mobilis UQM 1969: 70 reactions and 60 genes.
The model file names no subsystems; reactions are grouped by the subsystem or pathway that their identifiers have in BiGG, VMH, KEGG or MetaCyc, so a group may be only a fragment of its pathway.

1. S-Propane-1,2-diol facilitated transport
   (S)-Propane-1,2-diol [extracellular space] ⇌ (S)-Propane-1,2-diol [cytosol]
   Genes: WP_034999800.1

2. Lacaldehyde reductase (S-propane-1,2-diol forming), EC 1.1.1.77
   H+ + L-Lactaldehyde + NADH ⇌ (S)-Propane-1,2-diol + NAD+  (cytosol)

3. 2-dehydro-D-gluconate reductase (NADH)
   H+ + NADH + 2-Dehydro-D-gluconate → D-Gluconate + NAD+  (cytosol)
   Genes: WP_034990692.1 or WP_034994545.1

4. Gluconokinase, EC 2.7.1.12
   ATP + D-Gluconate → 6-Phospho-D-gluconate + ADP + H+  (cytosol)
   Genes: WP_084705258.1

5. 2-dehydro-D-gluconate reductase (NADPH), EC 1.1.1.215
   H+ + NADPH + 2-Dehydro-D-gluconate → D-Gluconate + NADP+  (cytosol)
   Genes: WP_034990692.1 or WP_034994545.1

6. 2hh24dd hydratase
   H2O + 2-Hydroxyhepta-2-4-dienedioate → 2,4-Dihydroxyhept-2-enedioate  (cytosol)

7. 2,4-dihydroxyhept-2-ene-1,7-dioic acid aldolase, EC 4.1.2.52
   2,4-Dihydroxyhept-2-enedioate → Pyruvate + Succinic semialdehyde  (cytosol)
   Genes: WP_034995990.1

8. Methylisocitrate lyase, EC 4.1.3.30
   Methylisocitrate ⇌ Pyruvate + Succinate  (cytosol)

9. Propanoyl-CoA: succinate CoA-transferase, EC 2.8.3.1
   Propanoyl-CoA + Succinate → Propionate (n-C3:0) + Succinyl-CoA  (cytosol)
   Genes: WP_034993495.1

10. Acetate-CoA ligase (ADP-forming), EC 6.2.1.13
   ATP + CoA + Propionate (n-C3:0) → ADP + Phosphate + Propanoyl-CoA  (cytosol)
   Genes: WP_034999697.1

11. 2-methylcitrate synthase, EC 2.3.3.5
   H2O + Oxaloacetate + Propanoyl-CoA → 2-Methylcitrate + CoA + H+  (cytosol)

12. 2-methylcitrate dehydratase, EC 4.2.1.79
   2-Methylcitrate → Cis-2-Methylaconitate + H2O  (cytosol)

13. 2-methylisocitrate dehydratase, EC 4.2.1.99
   Cis-2-Methylaconitate + H2O ⇌ Methylisocitrate  (cytosol)
   Genes: WP_034997645.1

14. Phosphate acetyltransferase, EC 2.3.1.8
   Phosphate + Propanoyl-CoA → CoA + Propanoyl phosphate  (cytosol)

15. Propionate kinase, EC 2.7.2.15
   ADP + Propanoyl phosphate ⇌ ATP + Propionate (n-C3:0)  (cytosol)
   Genes: WP_034994017.1 or WP_051956005.1

16. Methylmalonyl-CoA mutase, EC 5.4.99.2
   Succinyl-CoA → (R)-Methylmalonyl-CoA  (cytosol)
   Genes: WP_034996540.1 and WP_051955948.1

17. Methylmalonyl-CoA epimerase, EC 5.1.99.1
   (R)-Methylmalonyl-CoA ⇌ (S)-Methylmalonyl-CoA  (cytosol)
   Genes: WP_034996537.1

18. 3-hydroxycinnamate hydroxylase, EC 1.14.13.127
   3-hydroxycinnamic acid + H+ + NADH + O2 → 2,3-dihydroxicinnamic acid + H2O + NAD+  (cytosol)
   Genes: WP_034997451.1

19. 2,3-dihydroxycinnamate 1,2-dioxygenase, EC 1.13.11.16
   2,3-dihydroxicinnamic acid + O2 → H+ + 2-hydroxy-6-ketononatrienedioate  (cytosol)
   Genes: WP_034990665.1

20. 2-hydroxy-6-ketononotrienedioate hydrolase, EC 3.7.1.14
   H2O + 2-hydroxy-6-ketononatrienedioate → Fumarate + H+ + 2-Oxopent-4-enoate  (cytosol)
   Genes: WP_084704790.1

21. 2-oxopent-4-enoate hydratase, EC 4.2.1.80
   H2O + 2-Oxopent-4-enoate → 4-Hydroxy-2-oxopentanoate  (cytosol)
   Genes: WP_034998926.1 or WP_034998933.1

22. 4-hydroxy-2-oxopentanoate aldolase, EC 4.1.3.39
   4-Hydroxy-2-oxopentanoate → Acetaldehyde + Pyruvate  (cytosol)
   Genes: WP_034990663.1 or WP_034998930.1

23. Aldehyde dehydrogenase (acetaldehyde, NAD), EC 1.2.1.5
   Acetaldehyde + H2O + NAD+ → Acetate + 2 H+ + NADH  (cytosol)
   Genes: WP_034992423.1 or WP_084705279.1

24. Aldehyde dehydrogenase (acetaldehyde, NADP), EC 1.2.1.5
   Acetaldehyde + H2O + NADP+ → Acetate + 2 H+ + NADPH  (cytosol)
   Genes: WP_034992423.1

25. 3-(3-hydroxy-phenyl)propionate hydroxylase, EC 1.14.13.127
   3-(3-hydroxy-phenyl)propionate + H+ + NADH + O2 → 3-(2,3-Dihydroxyphenyl)propanoate + H2O + NAD+  (cytosol)
   Genes: WP_034997451.1

26. 2,3-dihydroxypheylpropionate 1,2-dioxygenase, EC 1.13.11.16
   3-(2,3-Dihydroxyphenyl)propanoate + O2 → H+ + 2-Hydroxy-6-oxonona-2,4-diene-1,9-dioate  (cytosol)
   Genes: WP_034990665.1

27. 2-hydroxy-6-ketonona-2,4-dienedioic acid hydrolase, EC 3.7.1.14
   H2O + 2-Hydroxy-6-oxonona-2,4-diene-1,9-dioate → H+ + 2-Oxopent-4-enoate + Succinate  (cytosol)
   Genes: WP_084704790.1

28. Acetyl-CoA:acetoacetyl-CoA transferase, EC 2.8.3.8
   Acetoacetate + Acetyl-CoA → Acetoacetyl-CoA + Acetate  (cytosol)
   Genes: WP_034991727.1 and WP_034991730.1

29. N-acetylmuramate 6-phosphate hydrolase, EC 4.2.1.126
   N-acetylmuramate 6-phosphate + H2O → N-Acetyl-D-glucosamine 6-phosphate + D-Lactate  (cytosol)

30. Alcohol dehydrogenase (glycerol), EC 1.1.1.72
   D-Glyceraldehyde + H+ + NADH ⇌ Glycerol + NAD+  (cytosol)
   Genes: WP_034996346.1

31. Aldehyde dehydrogenase (propanal, NADP)
   H2O + NADP+ + Propanal → 2 H+ + NADPH + Propionate (n-C3:0)  (cytosol)
   Genes: WP_034992423.1

32. L-fucose isomerase, EC 5.3.1.3
   D Arabinose ⇌ D-Ribulose  (cytosol)
   Genes: WP_084705090.1

33. Butyraldehyde:ferredoxin oxidoreductase
   Butanal + H2O + Ferredoxin (oxidized form 4:2) ⇌ Butyrate (n-C4:0) + 3 H+ + Ferredoxin (reduced form 4:2)  (cytosol)

34. Acetyl-CoA:butyrate-CoA transferase, EC 2.8.3.8
   Acetyl-CoA + Butyrate (n-C4:0) → Acetate + Butanoyl-CoA  (cytosol)
   Genes: (WP_034991727.1 and WP_034991730.1) or (WP_034991727.1 and WP_034997785.1)

35. 3-methyl-2-oxopentanoate dehydrogenase (ferredoxin)
   (S)-3-Methyl-2-oxopentanoate + CoA + Ferredoxin (oxidized form 4:2) ⇌ CO2 + H+ + 2-Methylbutanoyl-CoA + Ferredoxin (reduced form 4:2)  (cytosol)

36. 3,5-cyclic-nucleotide phosphodiesterase
   H2O + Cyclic diguanosine monophosphate → H+ + 5-Phosphoguanylyl(3->5)guanosine  (cytosol)
   Genes: WP_034990969.1 or WP_034994928.1 or WP_034995909.1 or WP_034998373.1 or WP_051956019.1

37. D(-)-tartrate dehydratase, EC 4.2.1.81
   D-tartrate → H2O + Oxaloacetate  (cytosol)
   Genes: WP_034992405.1 or WP_034996926.1

38. Beta-fructofuranosidase, EC 3.2.1.26
   H2O + Sucrose 6-phosphate → D-Fructose + D-Glucose 6-phosphate  (cytosol)

39. Hexokinase (D-fructose:ATP), EC 2.7.1.4
   ATP + D-Fructose → ADP + D-Fructose 6-phosphate + H+  (cytosol)
   Genes: WP_034990634.1

40. Mannose-6-phosphate isomerase, EC 5.3.1.8
   D-Mannose 6-phosphate ⇌ D-Fructose 6-phosphate  (cytosol)
   Genes: WP_051956003.1

41. Phosphoglucomutase, EC 5.4.2.5
   D-Glucose 1-phosphate ⇌ D-Glucose 6-phosphate  (cytosol)
   Genes: WP_034991379.1 or WP_034998135.1

42. Alpha,alpha-trehalose-phosphate synthase (UDP-forming), EC 2.4.1.15
   D-Glucose 6-phosphate + UDPglucose → H+ + Alpha,alpha'-Trehalose 6-phosphate + UDP  (cytosol)
   Genes: WP_084704748.1

43. Trehalose-phosphatase, EC 3.1.3.12
   H2O + Alpha,alpha'-Trehalose 6-phosphate → Phosphate + Trehalose  (cytosol)
   Genes: WP_051956005.1 or WP_084704748.1

44. Maltose trehalose isomerase, EC 5.4.99.16
   Trehalose ⇌ Maltose  (cytosol)
   Genes: WP_034991234.1

45. Alpha,alpha-trehalase, EC 3.2.1.28
   H2O + Trehalose → 2 D-Glucose  (cytosol)

46. Glycerol-3-phosphate dehydrogenase (NADP), EC 1.1.1.94
   Glycerol 3-phosphate + NADP+ ⇌ Dihydroxyacetone phosphate + H+ + NADPH  (cytosol)
   Genes: WP_034991844.1

47. Galactarate dehydratase, EC 4.2.1.42
   D-Galactarate → 5-Dehydro-4-deoxy-D-glucarate + H2O  (cytosol)

48. 5-dehydro-4-deoxyglucarate aldolase, EC 4.1.2.20
   5-Dehydro-4-deoxy-D-glucarate → 2-Hydroxy-3-oxopropanoate + Pyruvate  (cytosol)
   Genes: WP_034995990.1

49. Hydroxypyruvate isomerase, EC 5.3.1.22
   Hydroxypyruvate ⇌ 2-Hydroxy-3-oxopropanoate  (cytosol)
   Genes: WP_034993601.1

50. Tartronate semialdehyde reductase, EC 1.1.1.60
   2-Hydroxy-3-oxopropanoate + H+ + NADH ⇌ (R)-Glycerate + NAD+  (cytosol)

51. Galactokinase, EC 2.7.1.6
   ATP + D-Galactose ⇌ ADP + Alpha-D-Galactose 1-phosphate + H+  (cytosol)

52. UDPglucose--hexose-1-phosphate uridylyltransferase, EC 2.7.7.12
   Alpha-D-Galactose 1-phosphate + UDPglucose ⇌ D-Glucose 1-phosphate + UDPgalactose  (cytosol)

53. UDPglucose 4-epimerase, EC 5.1.3.2
   UDPglucose ⇌ UDPgalactose  (cytosol)
   Genes: WP_051955922.1

54. Aldose-1-epimerase, EC 5.1.3.3
   Beta D-Galactose → D-Galactose  (periplasm)
   Genes: WP_034995646.1

55. Glucuronate isomerase (D-glucuronate), EC 5.3.1.12
   D-Glucuronate ⇌ D-Fructuronate  (cytosol)

56. Mannonate oxidoreductase, EC 1.1.1.57
   D-Mannonate + NAD+ ⇌ D-Fructuronate + H+ + NADH  (cytosol)
   Genes: WP_034998104.1

57. Hydroxypyruvate reductase (NADH), EC 1.1.1.81
   H+ + Hydroxypyruvate + NADH → (R)-Glycerate + NAD+  (cytosol)
   Genes: WP_034990692.1 or WP_034994545.1 or WP_034995216.1

58. Hydroxypyruvate reductase (NADPH), EC 1.1.1.81
   H+ + Hydroxypyruvate + NADPH → (R)-Glycerate + NADP+  (cytosol)
   Genes: WP_034990692.1 or WP_034994545.1

59. Acetyl-CoA:hexanoate-CoA transferase, EC 2.8.3.8
   Acetyl-CoA + Hexanoate (n-C6:0) → Acetate + Hexanoyl-CoA (n-C6:0CoA)  (cytosol)
   Genes: (WP_034991727.1 and WP_034991730.1) or (WP_034991727.1 and WP_034997785.1)

60. Ketoinositol reductase
   Myo-Inositol + NADP+ ⇌ H+ + NADPH + 2-Inosose  (cytosol)
   Genes: WP_034995985.1

61. Lactaldehyde dehydrogenase, EC 1.2.1.22
   H2O + L-Lactaldehyde + NAD+ → 2 H+ + L-Lactate + NADH  (cytosol)
   Genes: WP_034992423.1 or WP_034995716.1 or WP_034996346.1

62. Malate decarboxylating oxidoreductase (decarboxylating), EC 1.1.1.83
   D-Malate + NAD+ → CO2 + NADH + Pyruvate  (cytosol)

63. D-mannonate hydrolyase, EC 4.2.1.8
   D-Mannonate → 2-Dehydro-3-deoxy-D-gluconate + H2O  (cytosol)

64. Phosphoglycolate phosphatase, EC 3.1.3.18
   2-Phosphoglycolate + H2O → Glycolate + Phosphate  (cytosol)
   Genes: WP_034993602.1 or WP_034993669.1 or WP_051955634.1

65. Glycolate oxidase
   Glycolate + Ubiquinone-8 → Glyoxylate + Ubiquinol-8  (cytosol)
   Genes: (WP_034996506.1 and WP_051955949.1) or (WP_034996506.1 and WP_034996508.1 and WP_051955949.1)

66. Glycolate oxidase
   Glycolate + Menaquinone 8 → Glyoxylate + Menaquinol 8  (cytosol)
   Genes: (WP_034996506.1 and WP_051955949.1) or (WP_034996506.1 and WP_034996508.1 and WP_051955949.1)

67. Glycolate oxidase
   2-Demethylmenaquinone 8 + Glycolate → 2-Demethylmenaquinol 8 + Glyoxylate  (cytosol)
   Genes: (WP_034996506.1 and WP_051955949.1) or (WP_034996506.1 and WP_034996508.1 and WP_051955949.1)

68. Phosphomannomutase, EC 5.4.2.8
   D-Mannose 1-phosphate ⇌ D-Mannose 6-phosphate  (cytosol)
   Genes: WP_034999701.1

69. Phenylpropanoate Dioxygenase, EC 1.14.12.19
   H+ + NADH + O2 + Phenylpropanoate → Cis-3-(3-carboxyethyl)-3,5-cyclohexadiene-1,2-diol + NAD+  (cytosol)
   Genes: WP_034990667.1 and WP_034990668.1 and WP_084704710.1 and WP_084704713.1

70. 2,3-dihydroxyphenylpropionate dehydrogenase, EC 1.3.1.87
   Cis-3-(3-carboxyethyl)-3,5-cyclohexadiene-1,2-diol + NAD+ → 3-(2,3-Dihydroxyphenyl)propanoate + H+ + NADH  (cytosol)
   Genes: WP_034990666.1

Subsystem: Alternate Carbon Metabolism